Chromatin organisation > nucleosome remodeling > ISWI chromatin remodeling complexes > ISWI-CDM complex
Punica granatum, MapMan bin assignment (PLAZA 5.0)

Identifier: 12.4.2.2
Parent bin: Chromatin organisation > nucleosome remodeling > ISWI chromatin remodeling complexes
Child terms with annotated genes: Chromatin organisation > nucleosome remodeling > ISWI chromatin remodeling complexes > ISWI-CDM complex > component DDP (2); Chromatin organisation > nucleosome remodeling > ISWI chromatin remodeling complexes > ISWI-CDM complex > component MSI3 (1)

Chromatin organisation > nucleosome remodeling > ISWI chromatin remodeling complexes > ISWI-CDM complex > component DDP (2):
- PGR119G2014
- PGR119G0461

Chromatin organisation > nucleosome remodeling > ISWI chromatin remodeling complexes > ISWI-CDM complex > component MSI3 (1):
PGR142G0176
